Organism: Zea mays CML103
Source: MaizeGDB_E2P2_CML103 E2P2 pathway table (computationally predicted pathway/genome database)

Reactions in order:
1. UDP-α-D-glucose + sulfite + H+ => UDP-α-D-sulfoquinovopyranose + H2O (EC 3.13.1.1)
   enzyme: UDP-sulfoquinovose synthase, encoded by Zm00021ab353290
2. UDP-α-D-sulfoquinovopyranose + a 1,2-diacyl-sn-glycerol => a 1,2-diacyl-3-(6-sulfo-α-D-quinovosyl)-sn-glycerol + UDP + H+ (EC 2.4.1)
   no enzyme is linked to this step in the database

Genes (1): Zm00021ab353290

Pathway name: sulfoquinovosyl diacylglycerol biosynthesis

Identifier: PWYQT-4427
Synonyms: SQDG biosynthesis
Pathway class: Fatty Acid and Lipid Biosynthesis
Evidence in the reference record: computational

Summary (from the reference record of this pathway):
Photosynthetic membranes, such as plant chloroplast membranes, need a certain amount of anionic lipids for their proper function. These anionic lipids can be either provided as phospholipids (i.e. phosphatidylglycerol) or sulfolipids (i.e. sulfoquinovosyldiacylglycerol or SQDG). SQDG is also classified as a glycolipid. However the characteristic structure of SQDG is the unique head group constituent sulfoquinovose, which is a derivative of glucose where 6-hydroxy is replaced by sulfonate. The synthesis of SQDG is not crucial under normal growth condition. It only becomes important when phosphate is limited[PMID 9465123]. Under such conditions, the increase of SQDG levels compensates the decrease of phospholipids and ensures a constant proportion of anionic lipids in chloroplast membranes [PMID 14675442].
